One subsystem of Lelliottia_amnigena_S13_bc13_testmultiplegenomes (TheMEMOLab/SalmonMicrobialGenomeAtlas_SMGA), a genome-scale metabolic model of Lelliottia amnigena: 38 reactions and 56 genes.

1. 6-phospho-beta-glucosidase, EC 3.2.1.86
   Water + Salicin 6-phosphate -> 2-(Hydroxymethyl)phenol + D-Glucose 6-phosphate  (cytosol)
   Genes: Lelliottia_amnigena_S13_bc13__testmultiplegenomes.RAST.CDS.366 or Lelliottia_amnigena_S13_bc13__testmultiplegenomes.RAST.CDS.5022 or Lelliottia_amnigena_S13_bc13__testmultiplegenomes.RAST.CDS.2429 or Lelliottia_amnigena_S13_bc13__testmultiplegenomes.RAST.CDS.2428 or Lelliottia_amnigena_S13_bc13__testmultiplegenomes.RAST.CDS.4095 or Lelliottia_amnigena_S13_bc13__testmultiplegenomes.RAST.CDS.108 or Lelliottia_amnigena_S13_bc13__testmultiplegenomes.RAST.CDS.4859 or Lelliottia_amnigena_S13_bc13__testmultiplegenomes.RAST.CDS.3810

2. Glucose-6-Phosphate Isomerase, EC 5.3.1.9
   D-Glucose 6-phosphate <-> D-Fructose 6-phosphate  (cytosol)
   Genes: Lelliottia_amnigena_S13_bc13__testmultiplegenomes.RAST.CDS.3583

3. beta-D-Glucose 6-phosphate ketol-isomerase, EC 5.3.1.9
   beta-D-glucose 6-phosphate <-> D-Fructose 6-phosphate  (cytosol)
   Genes: Lelliottia_amnigena_S13_bc13__testmultiplegenomes.RAST.CDS.3583

4. Phosphofructokinase, EC 2.7.1.11
   ATP + D-Fructose 6-phosphate -> ADP + D-Fructose 1,6-bisphosphate + proton  (cytosol)
   Genes: Lelliottia_amnigena_S13_bc13__testmultiplegenomes.RAST.CDS.1925 or Lelliottia_amnigena_S13_bc13__testmultiplegenomes.RAST.CDS.3987

5. Fructose-Bisphosphate Aldolase, EC 4.1.2.13
   D-Fructose 1,6-bisphosphate <-> Dihydroxyacetone phosphate + Glyceraldehyde 3-phosphate  (cytosol)
   Genes: Lelliottia_amnigena_S13_bc13__testmultiplegenomes.RAST.CDS.4842 or (Lelliottia_amnigena_S13_bc13__testmultiplegenomes.RAST.CDS.409 or Lelliottia_amnigena_S13_bc13__testmultiplegenomes.RAST.CDS.408)

6. Triose-Phosphate Isomerase, EC 5.3.1.1
   Dihydroxyacetone phosphate <-> Glyceraldehyde 3-phosphate  (cytosol)
   Genes: Lelliottia_amnigena_S13_bc13__testmultiplegenomes.RAST.CDS.3992

7. Glyceraldehyde-3-Phosphate Dehydrogenase, EC 1.2.1.12, 1.2.1.59
   Glyceraldehyde 3-phosphate + Nicotinamide adenine dinucleotide + hydrogenphosphate <-> 3-Phospho-D-glyceroyl phosphate + proton + Nicotinamide adenine dinucleotide - reduced  (cytosol)
   Genes: Lelliottia_amnigena_S13_bc13__testmultiplegenomes.RAST.CDS.1982 or Lelliottia_amnigena_S13_bc13__testmultiplegenomes.RAST.CDS.1512 or Lelliottia_amnigena_S13_bc13__testmultiplegenomes.RAST.CDS.1513 or Lelliottia_amnigena_S13_bc13__testmultiplegenomes.RAST.CDS.1511

8. Acylphosphatase, EC 3.6.1.7
   3-Phospho-D-glyceroyl phosphate + Water -> 3-Phospho-D-glycerate + proton + hydrogenphosphate  (cytosol)
   Genes: Lelliottia_amnigena_S13_bc13__testmultiplegenomes.RAST.CDS.2227 or Lelliottia_amnigena_S13_bc13__testmultiplegenomes.RAST.CDS.5027

9. Phosphoglycerate Kinase, EC 2.7.2.3
   3-Phospho-D-glycerate + ATP <-> 3-Phospho-D-glyceroyl phosphate + ADP  (cytosol)
   Genes: Lelliottia_amnigena_S13_bc13__testmultiplegenomes.RAST.CDS.4841

10. Phosphoglycerate Mutase, EC 5.4.2.1, 5.4.2.11, 5.4.2.12
   D-Glycerate 2-phosphate <-> 3-Phospho-D-glycerate  (cytosol)
   Genes: (Lelliottia_amnigena_S13_bc13__testmultiplegenomes.RAST.CDS.3213 or Lelliottia_amnigena_S13_bc13__testmultiplegenomes.RAST.CDS.2502) or Lelliottia_amnigena_S13_bc13__testmultiplegenomes.RAST.CDS.3707

11. Fructose-Bisphosphatase, EC 3.1.3.11
   D-Fructose 1,6-bisphosphate + Water -> D-Fructose 6-phosphate + hydrogenphosphate  (cytosol)
   Genes: Lelliottia_amnigena_S13_bc13__testmultiplegenomes.RAST.CDS.3379 or Lelliottia_amnigena_S13_bc13__testmultiplegenomes.RAST.CDS.3997

12. Phosphoglucomutase, EC 5.4.2.2, 5.4.2.5, 5.4.2.8
   D-Glucose 1-phosphate <-> D-Glucose 6-phosphate  (cytosol)
   Genes: Lelliottia_amnigena_S13_bc13__testmultiplegenomes.RAST.CDS.2556

13. Salicin 6 phosphate glucohydrolase
   Water + Salicin 6-phosphate -> 2-(Hydroxymethyl)phenol + beta-D-glucose 6-phosphate  (cytosol)
   Genes: Lelliottia_amnigena_S13_bc13__testmultiplegenomes.RAST.CDS.108 or Lelliottia_amnigena_S13_bc13__testmultiplegenomes.RAST.CDS.4095 or Lelliottia_amnigena_S13_bc13__testmultiplegenomes.RAST.CDS.4859 or Lelliottia_amnigena_S13_bc13__testmultiplegenomes.RAST.CDS.3810 or Lelliottia_amnigena_S13_bc13__testmultiplegenomes.RAST.CDS.366 or Lelliottia_amnigena_S13_bc13__testmultiplegenomes.RAST.CDS.5022 or Lelliottia_amnigena_S13_bc13__testmultiplegenomes.RAST.CDS.2428 or Lelliottia_amnigena_S13_bc13__testmultiplegenomes.RAST.CDS.2429

14. phosphoglucomutase
   beta D-Glucose 1-phosphate <-> beta-D-glucose 6-phosphate  (cytosol)
   Genes: Lelliottia_amnigena_S13_bc13__testmultiplegenomes.RAST.CDS.1123

15. Arbutin 6-phosphate glucohydrolase, EC 3.2.1.86
   Arbutin 6-phosphate + Water -> D-Glucose 6-phosphate + Hydroquinone  (cytosol)
   Genes: Lelliottia_amnigena_S13_bc13__testmultiplegenomes.RAST.CDS.4095 or Lelliottia_amnigena_S13_bc13__testmultiplegenomes.RAST.CDS.108 or Lelliottia_amnigena_S13_bc13__testmultiplegenomes.RAST.CDS.4859 or Lelliottia_amnigena_S13_bc13__testmultiplegenomes.RAST.CDS.3810 or Lelliottia_amnigena_S13_bc13__testmultiplegenomes.RAST.CDS.366 or Lelliottia_amnigena_S13_bc13__testmultiplegenomes.RAST.CDS.5022 or Lelliottia_amnigena_S13_bc13__testmultiplegenomes.RAST.CDS.2428 or Lelliottia_amnigena_S13_bc13__testmultiplegenomes.RAST.CDS.2429

16. Arbutin 6-phosphate glucohydrolase
   Arbutin 6-phosphate + Water -> beta-D-glucose 6-phosphate + Hydroquinone  (cytosol)
   Genes: Lelliottia_amnigena_S13_bc13__testmultiplegenomes.RAST.CDS.5022 or Lelliottia_amnigena_S13_bc13__testmultiplegenomes.RAST.CDS.366 or Lelliottia_amnigena_S13_bc13__testmultiplegenomes.RAST.CDS.2428 or Lelliottia_amnigena_S13_bc13__testmultiplegenomes.RAST.CDS.2429 or Lelliottia_amnigena_S13_bc13__testmultiplegenomes.RAST.CDS.4859 or Lelliottia_amnigena_S13_bc13__testmultiplegenomes.RAST.CDS.4095 or Lelliottia_amnigena_S13_bc13__testmultiplegenomes.RAST.CDS.108 or Lelliottia_amnigena_S13_bc13__testmultiplegenomes.RAST.CDS.3810

17. alcohol dehydrogenase (ethanol), EC 1.1.1.1, 1.1.1.71
   Ethanol + Nicotinamide adenine dinucleotide <-> Acetaldehyde + proton + Nicotinamide adenine dinucleotide - reduced  (cytosol)
   Genes: Lelliottia_amnigena_S13_bc13__testmultiplegenomes.RAST.CDS.4473 or Lelliottia_amnigena_S13_bc13__testmultiplegenomes.RAST.CDS.1892 or Lelliottia_amnigena_S13_bc13__testmultiplegenomes.RAST.CDS.954 or Lelliottia_amnigena_S13_bc13__testmultiplegenomes.RAST.CDS.1893 or Lelliottia_amnigena_S13_bc13__testmultiplegenomes.RAST.CDS.3686

18. Aldehyde Dehydrogenase (Acetaldehyde, NADP), EC 1.2.1.-, 1.2.1.4, 1.2.1.5
   Acetaldehyde + Water + Nicotinamide adenine dinucleotide phosphate -> Acetate + 2 proton + Nicotinamide adenine dinucleotide phosphate - reduced  (cytosol)
   Genes: Lelliottia_amnigena_S13_bc13__testmultiplegenomes.RAST.CDS.4726 or Lelliottia_amnigena_S13_bc13__testmultiplegenomes.RAST.CDS.2778 or Lelliottia_amnigena_S13_bc13__testmultiplegenomes.RAST.CDS.3685 or Lelliottia_amnigena_S13_bc13__testmultiplegenomes.RAST.CDS.4719

19. Acetyl Coenzyme A Synthetase, EC 6.2.1.1
   Acetate + ATP + Coenzyme A -> Acetyl-CoA + AMP + Diphosphate  (cytosol)
   Genes: Lelliottia_amnigena_S13_bc13__testmultiplegenomes.RAST.CDS.3534

20. pyruvate dehydrogenase (dihydrolipoamide) reversible, EC 2.3.1.12, 2.3.1.168
   S-Acetyldihydrolipoamide + Coenzyme A <-> Acetyl-CoA + dihydrolipoamide  (cytosol)
   Genes: Lelliottia_amnigena_S13_bc13__testmultiplegenomes.RAST.CDS.3090

21. pyruvate dehydrogenase (dihydrolipoamide dehydrogenase)
   dihydrolipoamide + Nicotinamide adenine dinucleotide -> proton + lipoamide + Nicotinamide adenine dinucleotide - reduced  (cytosol)
   Genes: Lelliottia_amnigena_S13_bc13__testmultiplegenomes.RAST.CDS.3089 or Lelliottia_amnigena_S13_bc13__testmultiplegenomes.RAST.CDS.3089

22. Thiamin diphosphate carboxylase
   Acetaldehyde + Thiamine diphosphate <-> Hydroxy ethyl Thiamin diphosphate  (cytosol)
   Genes: Lelliottia_amnigena_S13_bc13__testmultiplegenomes.RAST.CDS.181 or Lelliottia_amnigena_S13_bc13__testmultiplegenomes.RAST.CDS.182

23. 6-phospho-beta-glucosidase
   6-Phospho-beta-D-glucosyl-(1,4)-D-glucose + Water -> D-Glucose 6-phosphate + D-glucose  (cytosol)
   Genes: Lelliottia_amnigena_S13_bc13__testmultiplegenomes.RAST.CDS.5022 or Lelliottia_amnigena_S13_bc13__testmultiplegenomes.RAST.CDS.366 or Lelliottia_amnigena_S13_bc13__testmultiplegenomes.RAST.CDS.2429 or Lelliottia_amnigena_S13_bc13__testmultiplegenomes.RAST.CDS.2428 or Lelliottia_amnigena_S13_bc13__testmultiplegenomes.RAST.CDS.4859 or Lelliottia_amnigena_S13_bc13__testmultiplegenomes.RAST.CDS.108 or Lelliottia_amnigena_S13_bc13__testmultiplegenomes.RAST.CDS.4095 or Lelliottia_amnigena_S13_bc13__testmultiplegenomes.RAST.CDS.3810

24. Glucose-1-phosphatase, EC 3.1.3.10
   D-Glucose 1-phosphate + Water <-> D-glucose + hydrogenphosphate  (cytosol)
   Genes: (Lelliottia_amnigena_S13_bc13__testmultiplegenomes.RAST.CDS.2181 or Lelliottia_amnigena_S13_bc13__testmultiplegenomes.RAST.CDS.2182) or Lelliottia_amnigena_S13_bc13__testmultiplegenomes.RAST.CDS.3937

25. aldose 1-epimerase (glucose), reversible
   beta D-glucose <-> D-glucose  (cytosol)
   Genes: Lelliottia_amnigena_S13_bc13__testmultiplegenomes.RAST.CDS.2501

26. Hexokinase (D-Glucose:ATP), EC 2.7.1.1, 2.7.1.2
   ATP + D-glucose -> ADP + D-Glucose 6-phosphate + proton  (cytosol)
   Genes: Lelliottia_amnigena_S13_bc13__testmultiplegenomes.RAST.CDS.184

27. Enolase, EC 4.2.1.11
   D-Glycerate 2-phosphate <-> Water + Phosphoenolpyruvate  (cytosol)
   Genes: Lelliottia_amnigena_S13_bc13__testmultiplegenomes.RAST.CDS.4967

28. Pyruvate Kinase, EC 2.7.1.40
   ADP + proton + Phosphoenolpyruvate -> ATP + Pyruvate  (cytosol)
   Genes: Lelliottia_amnigena_S13_bc13__testmultiplegenomes.RAST.CDS.800 or Lelliottia_amnigena_S13_bc13__testmultiplegenomes.RAST.CDS.1850

29. L-Lactate Dehydrogenase, EC 1.1.1.27
   L-lactate + Nicotinamide adenine dinucleotide <-> proton + Nicotinamide adenine dinucleotide - reduced + Pyruvate  (cytosol)
   Genes: Lelliottia_amnigena_S13_bc13__testmultiplegenomes.RAST.CDS.1443 or Lelliottia_amnigena_S13_bc13__testmultiplegenomes.RAST.CDS.3700

30. phosphoenolpyruvate synthase, EC 2.7.9.2
   ATP + Water + Pyruvate -> AMP + 2 proton + Phosphoenolpyruvate + hydrogenphosphate  (cytosol)
   Genes: Lelliottia_amnigena_S13_bc13__testmultiplegenomes.RAST.CDS.1876

31. GTP:Pyruvate O2-Phosphotransferase
   GDP + proton + Phosphoenolpyruvate -> GTP + Pyruvate  (cytosol)
   Genes: Lelliottia_amnigena_S13_bc13__testmultiplegenomes.RAST.CDS.800 or Lelliottia_amnigena_S13_bc13__testmultiplegenomes.RAST.CDS.1850

32. CTP:Pyruvate O2-Phosphotransferase
   CDP + proton + Phosphoenolpyruvate -> CTP + Pyruvate  (cytosol)
   Genes: Lelliottia_amnigena_S13_bc13__testmultiplegenomes.RAST.CDS.800 or Lelliottia_amnigena_S13_bc13__testmultiplegenomes.RAST.CDS.1850

33. UTP:Pyruvate O2-Phosphotransferase
   proton + Phosphoenolpyruvate + UDP -> Pyruvate + UTP  (cytosol)
   Genes: Lelliottia_amnigena_S13_bc13__testmultiplegenomes.RAST.CDS.800 or Lelliottia_amnigena_S13_bc13__testmultiplegenomes.RAST.CDS.1850

34. DATP:Pyruvate O2-Phosphotransferase, EC 2.7.1.40
   dADP + proton + Phosphoenolpyruvate -> dATP + Pyruvate  (cytosol)
   Genes: Lelliottia_amnigena_S13_bc13__testmultiplegenomes.RAST.CDS.1850 or Lelliottia_amnigena_S13_bc13__testmultiplegenomes.RAST.CDS.800

35. DATP:Pyruvate O2-Phosphotransferase
   dGDP + proton + Phosphoenolpyruvate -> dGTP + Pyruvate  (cytosol)
   Genes: Lelliottia_amnigena_S13_bc13__testmultiplegenomes.RAST.CDS.1850 or Lelliottia_amnigena_S13_bc13__testmultiplegenomes.RAST.CDS.800

36. fructose-1-phosphate kinase, EC 2.7.1.56
   ATP + D-Fructose 1-phosphate -> ADP + D-Fructose 1,6-bisphosphate + proton  (cytosol)
   Genes: Lelliottia_amnigena_S13_bc13__testmultiplegenomes.RAST.CDS.341

37. glucose-1-phosphate adenylyltransferase, EC 2.7.7.27
   ATP + D-Glucose 1-phosphate + proton -> ADP alpha-D-glucoside(2-) + Diphosphate  (cytosol)
   Genes: Lelliottia_amnigena_S13_bc13__testmultiplegenomes.RAST.CDS.4246

38. Phosphofructokinase, EC 2.7.1.11, 2.7.1.144, 2.7.1.56
   ATP + D-Tagatose 6-phosphate -> ADP + proton + D-Tagatose 1,6-biphosphate  (cytosol)
   Genes: Lelliottia_amnigena_S13_bc13__testmultiplegenomes.RAST.CDS.3987 or Lelliottia_amnigena_S13_bc13__testmultiplegenomes.RAST.CDS.1925

Genes: Lelliottia_amnigena_S13_bc13__testmultiplegenomes.RAST.CDS.366, Lelliottia_amnigena_S13_bc13__testmultiplegenomes.RAST.CDS.5022, Lelliottia_amnigena_S13_bc13__testmultiplegenomes.RAST.CDS.2429, Lelliottia_amnigena_S13_bc13__testmultiplegenomes.RAST.CDS.2428, Lelliottia_amnigena_S13_bc13__testmultiplegenomes.RAST.CDS.4095, Lelliottia_amnigena_S13_bc13__testmultiplegenomes.RAST.CDS.108, Lelliottia_amnigena_S13_bc13__testmultiplegenomes.RAST.CDS.4859, Lelliottia_amnigena_S13_bc13__testmultiplegenomes.RAST.CDS.3810, Lelliottia_amnigena_S13_bc13__testmultiplegenomes.RAST.CDS.3534, Lelliottia_amnigena_S13_bc13__testmultiplegenomes.RAST.CDS.2227, Lelliottia_amnigena_S13_bc13__testmultiplegenomes.RAST.CDS.5027, Lelliottia_amnigena_S13_bc13__testmultiplegenomes.RAST.CDS.4473, Lelliottia_amnigena_S13_bc13__testmultiplegenomes.RAST.CDS.1892, Lelliottia_amnigena_S13_bc13__testmultiplegenomes.RAST.CDS.954, Lelliottia_amnigena_S13_bc13__testmultiplegenomes.RAST.CDS.1893, Lelliottia_amnigena_S13_bc13__testmultiplegenomes.RAST.CDS.3686, Lelliottia_amnigena_S13_bc13__testmultiplegenomes.RAST.CDS.4726, Lelliottia_amnigena_S13_bc13__testmultiplegenomes.RAST.CDS.2778, Lelliottia_amnigena_S13_bc13__testmultiplegenomes.RAST.CDS.3685, Lelliottia_amnigena_S13_bc13__testmultiplegenomes.RAST.CDS.4719, Lelliottia_amnigena_S13_bc13__testmultiplegenomes.RAST.CDS.4967, Lelliottia_amnigena_S13_bc13__testmultiplegenomes.RAST.CDS.4842, Lelliottia_amnigena_S13_bc13__testmultiplegenomes.RAST.CDS.409, Lelliottia_amnigena_S13_bc13__testmultiplegenomes.RAST.CDS.408, Lelliottia_amnigena_S13_bc13__testmultiplegenomes.RAST.CDS.3379, Lelliottia_amnigena_S13_bc13__testmultiplegenomes.RAST.CDS.3997, Lelliottia_amnigena_S13_bc13__testmultiplegenomes.RAST.CDS.341, Lelliottia_amnigena_S13_bc13__testmultiplegenomes.RAST.CDS.2181, Lelliottia_amnigena_S13_bc13__testmultiplegenomes.RAST.CDS.2182, Lelliottia_amnigena_S13_bc13__testmultiplegenomes.RAST.CDS.3937, Lelliottia_amnigena_S13_bc13__testmultiplegenomes.RAST.CDS.3583, Lelliottia_amnigena_S13_bc13__testmultiplegenomes.RAST.CDS.2501, Lelliottia_amnigena_S13_bc13__testmultiplegenomes.RAST.CDS.1982, Lelliottia_amnigena_S13_bc13__testmultiplegenomes.RAST.CDS.1512, Lelliottia_amnigena_S13_bc13__testmultiplegenomes.RAST.CDS.1513, Lelliottia_amnigena_S13_bc13__testmultiplegenomes.RAST.CDS.1511, Lelliottia_amnigena_S13_bc13__testmultiplegenomes.RAST.CDS.4246, Lelliottia_amnigena_S13_bc13__testmultiplegenomes.RAST.CDS.184, Lelliottia_amnigena_S13_bc13__testmultiplegenomes.RAST.CDS.1443, Lelliottia_amnigena_S13_bc13__testmultiplegenomes.RAST.CDS.3700, Lelliottia_amnigena_S13_bc13__testmultiplegenomes.RAST.CDS.3090, Lelliottia_amnigena_S13_bc13__testmultiplegenomes.RAST.CDS.3089, Lelliottia_amnigena_S13_bc13__testmultiplegenomes.RAST.CDS.1925, Lelliottia_amnigena_S13_bc13__testmultiplegenomes.RAST.CDS.3987, Lelliottia_amnigena_S13_bc13__testmultiplegenomes.RAST.CDS.4841, Lelliottia_amnigena_S13_bc13__testmultiplegenomes.RAST.CDS.3213, Lelliottia_amnigena_S13_bc13__testmultiplegenomes.RAST.CDS.2502, Lelliottia_amnigena_S13_bc13__testmultiplegenomes.RAST.CDS.3707, Lelliottia_amnigena_S13_bc13__testmultiplegenomes.RAST.CDS.2556, Lelliottia_amnigena_S13_bc13__testmultiplegenomes.RAST.CDS.1123, Lelliottia_amnigena_S13_bc13__testmultiplegenomes.RAST.CDS.1876, Lelliottia_amnigena_S13_bc13__testmultiplegenomes.RAST.CDS.800, Lelliottia_amnigena_S13_bc13__testmultiplegenomes.RAST.CDS.1850, Lelliottia_amnigena_S13_bc13__testmultiplegenomes.RAST.CDS.181, Lelliottia_amnigena_S13_bc13__testmultiplegenomes.RAST.CDS.182, Lelliottia_amnigena_S13_bc13__testmultiplegenomes.RAST.CDS.3992

Subsystem: Glycolysis/gluconeogenesis